MapMan bin: RNA biosynthesis > transcriptional regulation > transcription factor (TCX/CPP)
Species: Triticum dicoccoides
Database: MapMan bin assignment (PLAZA 5.0)
Identifier: 15.5.9
Parent bin: RNA biosynthesis > transcriptional regulation

Genes assigned to this bin (15):
LOC119276253, LOC119294671, LOC119299239, LOC119299246, LOC119307482, LOC119311498, LOC119341005, LOC119362560, TRIDC1AG048550, TRIDC1BG055240, TRIDC3AG043990, TRIDC3BG049970, TRIDC4AG044020, TRIDC5BG010230, TRIDC7AG047670
